CTP biosynthesis via de novo pathway in Vagococcus fluvialis bH819

Class: Pyrimidine metabolism. Proteins placed by automatic annotation (unreviewed entries).

Sub-pathway: UDP from UMP (UMPK route)
Step 1 of 1: UMP kinase (EC 2.7.4.22). Genes: pyrH (FM121_11490, A0A1X6WQT8)
  UMP + ATP = UDP + ADP [RHEA:24400]

Sub-pathway: CTP from UDP
Step 2 of 2: CTP synthase (glutamine hydrolyzing) (EC 6.3.4.2). Genes: pyrG (FM121_00670, A0A1X6WK15)
  UTP + L-glutamine + ATP + H2O = CTP + L-glutamate + ADP + phosphate + 2 H(+) [RHEA:26426]
  UTP + NH4(+) + ATP = CTP + ADP + phosphate + 2 H(+) [RHEA:16597]
  L-glutamine + H2O = L-glutamate + NH4(+) [RHEA:15889]
